Organism: Trueperella bialowiezensis. Proteins placed by automatic annotation (unreviewed entries).

Other members. Genes: lspA (NCTC13354_00280, A0A448PCL7)

Pathway: lipoprotein biosynthesis (signal peptide cleavage) (protein modification) in Trueperella bialowiezensis.
